Organism: Ceratophyllum demersum
Source: MapMan bin assignment (PLAZA 5.0)

Genes assigned to this bin (2):
- CDE05G0531
- CDE05G3544

MapMan bin: RNA biosynthesis > RNA polymerase III-dependent transcription > TFIIIc transcription factor complex > component TFC4/Tau131
Identifier: 15.4.4.4
Parent bin: RNA biosynthesis > RNA polymerase III-dependent transcription > TFIIIc transcription factor complex
